A KEGG organism pathway
Organism: Burkholderia cepacia DDS 7H-2 (Prokaryotes > Bacteria > Betaproteobacteria > Burkholderia)
The steps and any description are KEGG's general ones. This genome's genes are matched to them by orthology.

[Interactions and regulation (reference wiring, genes placed by orthology)]
Orthophosphate is linked to phoR (relation type not given).
phoR activates phoB by phosphorylation.
phoB induces expression of DM42_4762 [ALP]/DM42_4763 [ALP].
Potassium cation is linked to DM42_2675 [envZ]/DM42_3158 [envZ]/DM42_7278 [envZ] (relation type not given).
DM42_2675 [envZ]/DM42_3158 [envZ]/DM42_7278 [envZ] activates ompR/DM42_2674 [ompR]/DM42_7279 [ompR] by phosphorylation.
DM42_6006 [creC] activates DM42_6005 [creB] by phosphorylation.
D-Glucose is linked to DM42_6258 [rcsC] (relation type not given).
Copper is linked to DM42_3670 [cusS] group (DM42_3670 [cusS], DM42_4373 [cusS], DM42_4713 [cusS], DM42_7273 [cusS]) (relation type not given).
DM42_3670 [cusS] group activates DM42_3669 [cusR] group (DM42_3669 [cusR], DM42_4374 [cusR], DM42_4712 [cusR], DM42_7275 [cusR]) by phosphorylation.
L-Noradrenaline/L-Adrenaline activates DM42_4823 [qseC]/DM42_4835 [qseC].
DM42_4823 [qseC]/DM42_4835 [qseC] activates DM42_4824 [qseB] by phosphorylation.
DM42_4824 [qseB] induces expression of DM42_1587 [fliC], DM42_1557 [fliA], motA/DM42_4311 [motA], DM42_1577 [flhD] and flhC.
Potassium cation activates DM42_2777 [kdpD].
DM42_2777 [kdpD] activates DM42_2778 [kdpE] by phosphorylation.
DM42_2778 [kdpE] induces expression of kdpA, kdpB and kdpC.
DM42_1747 [tctE]/DM42_3704 [tctE]/DM42_4475 [tctE] activates DM42_1748 [tctD]/DM42_3705 [tctD]/DM42_4474 [tctD] by phosphorylation.
DM42_1748 [tctD]/DM42_3705 [tctD]/DM42_4474 [tctD] induces expression of DM42_4558 [tctA].
glnD activates glnB.
glnB activates DM42_2939 [glnL].
DM42_2939 [glnL] activates ntrC by phosphorylation.
ntrC induces expression of glnA group (glnA, DM42_2016 [glnA], DM42_2923 [glnA], DM42_5906 [glnA]).
Nitrogen is linked to DM42_2939 [glnL] and DM42_1889 [ntrY] (relation type not given).
DM42_1889 [ntrY] activates DM42_1890 [ntrX] by phosphorylation.
Succinate/(S)-Malate/L-Aspartate is linked to DM42_2197 [dctB]/DM42_5440 [dctB] (relation type not given).
DM42_2197 [dctB]/DM42_5440 [dctB] activates DM42_2198 [dctD]/DM42_5439 [dctD] by phosphorylation.
DM42_2198 [dctD]/DM42_5439 [dctD] induces expression of dctA/DM42_1197 [dctA]/DM42_6895 [dctA].
rpoN induces expression of DM42_2426 [pilA].
L-Noradrenaline/L-Adrenaline is linked to DM42_4823 [qseC]/DM42_4835 [qseC] (relation type not given).
The complex of DM42_1572 [cheA]/DM42_3896 [cheA] + aer group (aer, tar, DM42_5409 [aer], DM42_1570 [tsr], DM42_6146 [tsr], DM42_6670 [tsr], DM42_86 [tsr], DM42_2235 [mcp], DM42_255 [mcp], DM42_3587 [mcp], DM42_3663 [mcp], DM42_4279 [mcp], DM42_4309 [mcp], DM42_5614 [mcp], DM42_5980 [mcp]) + DM42_1571 [cheW] activates cheY/DM42_1573 [cheY]/DM42_3892 [cheY] and DM42_1567 [cheB]/DM42_7318 [cheB]/DM42_7319 [cheBR] by phosphorylation.
DM42_1567 [cheB]/DM42_7318 [cheB]/DM42_7319 [cheBR] inhibits aer group by demethylation.
DM42_1569 [cheR]/DM42_7319 [cheBR] activates aer group by methylation.
The complex of DM42_4265 [wspA] + DM42_4264 [wspB]/DM42_4262 [wspD] + DM42_4261 [wspE] activates DM42_3930 [wspR] and DM42_3929 [wspF]/DM42_4260 [wspF] by phosphorylation.
DM42_3929 [wspF]/DM42_4260 [wspF] inhibits DM42_4265 [wspA] by demethylation.
DM42_3930 [wspR] is linked to 3',5'-Cyclic diGMP (relation type not given).
DM42_4263 [wspC] activates DM42_4265 [wspA] by methylation.
DM42_1918 [regB] activates DM42_1919 [regA] by phosphorylation.
DM42_1919 [regA] induces expression of nirM/ph_c-552/DM42_4879 [CYC], petA, DM42_1379 [CYTB], DM42_1378 [CYC1], cydA/DM42_5303 [cydA]/DM42_7185 [cydA], cydB and DM42_2250 [cydX]/DM42_3468 [cydX].
flgM inhibits DM42_1557 [fliA].

[Genes]
phoR (DM42_415): phosphate regulon sensor kinase PhoR [K07636; EC 2.7.13.3]
phoB (DM42_416): phosphate regulon transcriptional regulatory protein PhoB [K07657]
DM42_4762: alkaline phosphatase family protein [K01077; EC 3.1.3.1]
DM42_4763: alkaline phosphatase family protein [K01077; EC 3.1.3.1]
pstS (DM42_421): phosphate ABC transporter, phosphate-binding protein PstS [K02040]
DM42_2675: HAMP domain protein [K07638; EC 2.7.13.3]
DM42_3158: putative oxidative stress related two component system, sensor kinase [K07638; EC 2.7.13.3]
DM42_7278: HAMP domain protein [K07638; EC 2.7.13.3]
DM42_2674: hypothetical protein [K07659]
ompR (DM42_3159): transcriptional regulatory protein ompR [K07659]
DM42_7279: hypothetical protein [K07659]
DM42_2453: peptidase Do family protein [K04771; EC 3.4.21.107]
DM42_6251: PDZ domain protein [K04771; EC 3.4.21.107]
DM42_696: peptidase Do family protein [K04771; EC 3.4.21.107]
DM42_6006: HAMP domain protein [K07641; EC 2.7.13.3]
DM42_6005: hypothetical protein [K07663]
DM42_522: efflux transporter, RND family, MFP subunit [K07799]
DM42_523: MMPL family protein [K07788]
DM42_524: acrB/AcrD/AcrF family protein [K07789]
DM42_3670: heavy metal sensor kinase family protein [K07644; EC 2.7.13.3]
DM42_4373: heavy metal sensor kinase family protein [K07644; EC 2.7.13.3]
DM42_4713: heavy metal sensor kinase family protein [K07644; EC 2.7.13.3]
DM42_7273: heavy metal sensor kinase family protein [K07644; EC 2.7.13.3]
DM42_3669: response regulator [K07665]
DM42_4374: response regulator [K07665]
DM42_4712: response regulator [K07665]
DM42_7275: response regulator [K07665]
DM42_4823: HAMP domain protein [K07645; EC 2.7.13.3]
DM42_4835: his Kinase A domain protein [K07645; EC 2.7.13.3]
DM42_4824: hypothetical protein [K07666]
DM42_1577: flagellar transcriptional activator family protein [K02403]
flhC (DM42_1576): flagellar transcriptional regulator FlhC [K02402]
DM42_1587: hypothetical protein [K02406]
DM42_1557: RNA polymerase sigma factor, FliA/WhiG family protein [K02405]
motA (DM42_1575): flagellar motor stator protein MotA [K02556]
DM42_4311: motA/TolQ/ExbB proton channel family protein [K02556]
DM42_2777: universal stress family protein [K07646; EC 2.7.13.3]
DM42_2778: response regulator [K07667]
kdpA (DM42_2774): K+-transporting ATPase, A subunit [K01546]
kdpB (DM42_2775): K+-transporting ATPase, B subunit [K01547; EC 7.2.2.6]
kdpC (DM42_2776): K+-transporting ATPase, C subunit [K01548]
DM42_1747: his Kinase A domain protein [K07649; EC 2.7.13.3]
DM42_3704: HAMP domain protein [K07649; EC 2.7.13.3]
DM42_4475: his Kinase A domain protein [K07649; EC 2.7.13.3]
DM42_1748: hypothetical protein [K07774]
DM42_3705: hypothetical protein [K07774]
DM42_4474: hypothetical protein [K07774]
DM42_4558: tripartite tricarboxylate transporter TctA family protein [K07793]
DM42_2231: cytochrome oxidase assembly family protein [K02259; EC 1.17.99.9]
lsdA (DM42_3682): levansucrase [K00692; EC 2.4.1.10]
dnaA (DM42_1786): chromosomal replication initiator protein DnaA [K02313]
DM42_6277: hypothetical protein [K14205; EC 2.3.2.3]
DM42_76: efflux transporter, RND family, MFP subunit [K18094]
DM42_75: RND transporter, hydrophobe/amphiphile efflux-1 family protein [K18095]
ddpX (DM42_6180): D-alanyl-D-alanine dipeptidase [K08641; EC 3.4.13.22]
DM42_4122: hpcH/HpaI aldolase/citrate lyase family protein [K01644; EC 4.1.3.34]
DM42_6394: hpcH/HpaI aldolase/citrate lyase family protein [K01644; EC 4.1.3.34]
cimH (DM42_5441): citrate/malate transporter [K11616]
DM42_7206: nitrate reductase, alpha subunit [K00370; EC 1.7.5.1, 1.7.99.-]
narH (DM42_7205): nitrate reductase, beta subunit [K00371; EC 1.7.5.1, 1.7.99.-]
narI (DM42_7203): respiratory nitrate reductase, gamma subunit [K00374; EC 1.7.5.1, 1.7.99.-]
narJ (DM42_7204): nitrate reductase molybdenum cofactor assembly chaperone [K00373]
DM42_6258: response regulator [K07677; EC 2.7.13.3]
DM42_5979: bacterial regulatory s, luxR family protein [K07687]
DM42_6252: bacterial regulatory s, luxR family protein [K07687]
DM42_6257: bacterial regulatory s, luxR family protein [K07687]
DM42_1954: bacterial regulatory s, luxR family protein [K07689]
DM42_6630: beta-lactamase family protein [K01467; EC 3.5.2.6]
DM42_2643: spore Coat Protein U domain protein [K27078]
DM42_2644: spore Coat Protein U domain protein [K27078]
DM42_2642: hypothetical protein [K07346]
DM42_71: hypothetical protein [K07346]
DM42_2641: outer membrane usher family protein [K07347]
DM42_6255: hypothetical protein [K07347]
DM42_180: flp/Fap pilin component family protein [K02651]
DM42_6793: flp/Fap pilin component family protein [K02651]
DM42_6794: flp/Fap pilin component family protein [K02651]
DM42_6795: flp/Fap pilin component family protein [K02651]
cpaB (DM42_177): Flp pilus assembly protein CpaB [K02279]
cpaB (DM42_6798): Flp pilus assembly protein CpaB [K02279]
DM42_176: bacterial type II and III secretion system family protein [K02280]
DM42_6799: bacterial type II and III secretion system family protein [K02280]
DM42_174: response regulator [K02282]
DM42_6804: cobQ/CobB/MinD/ParA nucleotide binding domain protein [K02282]
DM42_173: type II/IV secretion system family protein [K02283; EC 7.4.2.8]
DM42_6805: type II/IV secretion system family protein [K02283; EC 7.4.2.8]
DM42_172: type II secretion system (T2SS), F family protein [K12510]
DM42_6806: type II secretion system (T2SS), F family protein [K12510]
DM42_171: type II secretion system (T2SS), F family protein [K12511]
DM42_6807: type II secretion system (T2SS), F family protein [K12511]
DM42_170: TPR repeat family protein [K27079]
DM42_168: tad-like Flp pilus-assembly family protein [K27080]
glnD (DM42_3077): protein-P-II uridylyltransferase [K00990; EC 2.7.7.59]
glnB (DM42_2664): nitrogen regulatory protein P-II [K04751]
DM42_2939: sensory box protein [K07708; EC 2.7.13.3]
ntrC (DM42_2940): nitrogen regulation protein NR [K07712]
DM42_2016: glutamine synthetase, catalytic domain protein [K01915; EC 6.3.1.2]
DM42_2923: glutamine synthetase, catalytic domain protein [K01915; EC 6.3.1.2]
glnA (DM42_2938): glutamine synthetase, type I [K01915; EC 6.3.1.2]
DM42_5906: glutamine synthetase, catalytic domain protein [K01915; EC 6.3.1.2]
DM42_1889: HAMP domain protein [K13598; EC 2.7.13.3]
DM42_1890: bacterial regulatory , Fis family protein [K13599]
atoE (DM42_3627): short-chain fatty acids transporter [K02106]
DM42_2298: acetyl-CoA C-acetyltransferase family protein [K00626; EC 2.3.1.9]
DM42_3312: acetyl-CoA C-acetyltransferase family protein [K00626; EC 2.3.1.9]
DM42_7297: acetyl-CoA C-acetyltransferase family protein [K00626; EC 2.3.1.9]
DM42_7363: acetyl-CoA C-acetyltransferase family protein [K00626; EC 2.3.1.9]
DM42_2197: his Kinase A domain protein [K10125; EC 2.7.13.3]
DM42_5440: histidine kinase-, DNA gyrase B-, and HSP90-like ATPase family protein [K10125; EC 2.7.13.3]
DM42_2198: AAA domain family protein [K10126]
DM42_5439: bacterial regulatory , Fis family protein [K10126]
DM42_1197: dicarboxylate symporter family protein [K11103]
dctA (DM42_2196): C4-dicarboxylate transport protein [K11103]
DM42_6895: dicarboxylate symporter family protein [K11103]
rpoN (DM42_2279): RNA polymerase sigma-54 factor [K03092]
rpoN (DM42_7104): RNA polymerase sigma-54 factor [K03092]
DM42_2426: hypothetical protein [K02650]
DM42_1569: cheR methyltransferase, all-alpha domain protein [K00575; EC 2.1.1.80]
DM42_7319: sensory box protein [K13924; EC 2.1.1.80, 3.1.1.61]
DM42_2235: methyl-accepting chemotaxis (MCP) signaling domain protein [K03406]
DM42_255: hypothetical protein [K03406]
DM42_3587: methyl-accepting chemotaxis (MCP) signaling domain protein [K03406]
DM42_3663: methyl-accepting chemotaxis (MCP) signaling domain protein [K03406]
DM42_4279: hypothetical protein [K03406]
DM42_4309: methyl-accepting chemotaxis (MCP) signaling domain protein [K03406]
DM42_5614: methyl-accepting chemotaxis (MCP) signaling domain protein [K03406]
DM42_5980: methyl-accepting chemotaxis (MCP) signaling domain protein [K03406]
DM42_1570: hypothetical protein [K05874]
tar (DM42_5289): methyl-accepting chemotaxis protein II [K05874]
DM42_6146: methyl-accepting chemotaxis (MCP) signaling domain protein [K05874]
DM42_6670: hypothetical protein [K05874]
DM42_86: hypothetical protein [K05874]
DM42_5409: sensory box protein [K03776]
aer (DM42_5411): aerotaxis receptor [K03776]
DM42_1571: cheW-like domain protein [K03408]
DM42_1572: cheW-like domain protein [K03407; EC 2.7.13.3]
DM42_3896: HAMP domain protein [K03407; EC 2.7.13.3]
cheY (DM42_1566): chemotaxis protein CheY [K03413]
DM42_1573: response regulator [K03413]
DM42_3892: response regulator [K03413]
DM42_1567: cheB methylesterase family protein [K03412; EC 3.1.1.61, 3.5.1.44]
DM42_7318: cheB methylesterase family protein [K03412; EC 3.1.1.61, 3.5.1.44]
DM42_4263: cheR methyltransferase, SAM binding domain protein [K13486]
DM42_4265: methyl-accepting chemotaxis (MCP) signaling domain protein [K13487]
DM42_4264: cheW-like domain protein [K13488]
DM42_4262: cheW-like domain protein [K13489]
DM42_4261: cheW-like domain protein [K13490]
DM42_3929: cheB methylesterase family protein [K13491; EC 3.1.1.61]
DM42_4260: cheB methylesterase family protein [K13491; EC 3.1.1.61]
DM42_3930: diguanylate cyclase domain protein [K11444; EC 2.7.7.65]
DM42_6231: Tat (twin-arginine translocation) pathway signal sequence domain protein [K11688]
DM42_6688: TRAP transporter solute receptor, DctP family protein [K11688]
DM42_6689: tripartite ATP-independent periplasmic transporter, DctQ component family protein [K11689]
DM42_6690: TRAP transporter, DctM subunit [K11690]
DM42_6232: TRAP transporter, DctM subunit [K21393]
DM42_1170: ABC transporter family protein [K10004; EC 7.4.2.1]
DM42_1171: amino ABC transporter, permease , 3-TM region, His/Glu/Gln/Arg/opine family domain protein [K10002]
DM42_1172: amino ABC transporter, permease , 3-TM region, His/Glu/Gln/Arg/opine family domain protein [K10003]
DM42_1173: bacterial extracellular solute-binding s, 3 family protein [K10001]
DM42_2914: bacterial extracellular solute-binding s, 3 family protein [K10001]
DM42_2527: cyclic nucleotide-binding domain protein [K10914]
DM42_7175: cyclic nucleotide-binding domain protein [K10914]
DM42_4510: enoyl-CoA hydratase/isomerase family protein [K13816]
glsA (DM42_5818): glutaminase A [K01425; EC 3.5.1.2]
DM42_1918: his Kinase A domain protein [K15011; EC 2.7.13.3]
DM42_1919: bacterial regulatory , Fis family protein [K15012]
petA (DM42_1380): ubiquinol-cytochrome c reductase, iron-sulfur subunit [K00411; EC 7.1.1.8]
DM42_1379: hypothetical protein [K00412]
DM42_1378: cytochrome C1 family protein [K00413]
ph_c-552 (DM42_1536): cytochrome c [K08738]
nirM (DM42_2605): cytochrome c-551 [K08738]
DM42_4879: cytochrome c family protein [K08738]
cydA (DM42_2252): cytochrome d ubiquinol oxidase subunit 1 [K00425; EC 7.1.1.7]
DM42_5303: bacterial Cytochrome Ubiquinol Oxidase family protein [K00425; EC 7.1.1.7]
DM42_7185: bacterial Cytochrome Ubiquinol Oxidase family protein [K00425; EC 7.1.1.7]
cydB (DM42_2251): cytochrome d ubiquinol oxidase, subunit II [K00426; EC 7.1.1.7]
cydB (DM42_5302): cytochrome d ubiquinol oxidase, subunit II [K00426; EC 7.1.1.7]
cydB (DM42_7184): cytochrome d ubiquinol oxidase, subunit II [K00426; EC 7.1.1.7]
DM42_2250: cyd operon protein YbgT [K00424; EC 7.1.1.7]
DM42_3468: cyd operon protein YbgT [K00424; EC 7.1.1.7]
DM42_3772: outer membrane efflux family protein [K12340]
DM42_3786: type I secretion outer membrane , TolC family protein [K12340]
DM42_6085: outer membrane efflux family protein [K12340]
DM42_1065: polysaccharide biosynthesis/export family protein [K01991]
DM42_3757: polysaccharide biosynthesis/export family protein [K01991]
DM42_4228: polysaccharide biosynthesis/export family protein [K01991]
DM42_2960: low molecular weight phosphotyrosine phosphatase family protein [K25307; EC 3.1.3.48]
ptp (DM42_4229): low molecular weight protein-tyrosine-phosphatase ptp [K25307; EC 3.1.3.48]
DM42_3756: cobQ/CobB/MinD/ParA nucleotide binding domain protein [K16692; EC 2.7.10.3]
DM42_4227: capsular exopolysaccharide family domain protein [K16692; EC 2.7.10.3]
DM42_381: UDP-N-acetylglucosamine 2-epimerase [K01791; EC 5.1.3.14]
DM42_6081: autoinducer synthetase family protein [K13061; EC 2.3.1.184]
DM42_6083: sigma-70, region 4 family protein [K19666]
DM42_340: RNA polymerase sigma factor, sigma-70 family protein [K23514]
DM42_339: fecR family protein [K07165]
flgM (DM42_1982): flagellar biosynthesis anti-sigma factor FlgM [K02398]

Name of this pathway: Two-component system - Burkholderia cepacia DDS 7H-2
KEGG pathway bced02020
Class: Environmental Information Processing > Signal transduction
